One subsystem of AGORA2 Emergencia timonensis DSM 101844, a genome-scale metabolic model of Emergencia timonensis DSM 101844, version 2.01: 15 reactions.

reaction | equation | compartment | EC | gene rule | PMID
S-adenosylmethione:2-demthylmenaquinone methyltransferase (menaquinone 8) | 2-Demethylmenaquinone 8 + S-Adenosyl-L-methionine => S-Adenosyl-L-homocysteine + H+ + Menaquinone 8 | cytosol | - | - | -
Hydroxybenzoate octaprenyltransferase | 4-hydroxybenzoate + all-trans-Octaprenyl diphosphate => 3-Octaprenyl-4-hydroxybenzoate + Diphosphate | cytosol | 2.5.1.39 | - | -
Octaprenyl-hydroxybenzoate decarboxylase | 3-Octaprenyl-4-hydroxybenzoate + H+ => 2-Octaprenylphenol + CO2 | cytosol | 4.1.1.- | - | -
2-Octaprenylphenol hydroxylase (anaerobic) | 2-Octaprenylphenol + 2 ATP + 3 H2O + NAD+ => 2-Octaprenyl-6-hydroxyphenol + 2 ADP + 3 H+ + NADH + 2 phosphate | cytosol | - | - | -
2-octaprenyl-6-hydroxyphenol methylase | 2-Octaprenyl-6-hydroxyphenol + S-Adenosyl-L-methionine => 2-Octaprenyl-6-methoxyphenol + S-Adenosyl-L-homocysteine + H+ | cytosol | 2.1.1.222, 2.1.1.64 | - | -
2-octaprenyl-6-methoxyphenol hydroxylase (anaerobic) | 2-Octaprenyl-6-methoxyphenol + 2 ATP + 3 H2O + NAD+ => 2-Octaprenyl-6-methoxy-1,4-benzoquinol + 2 ADP + 3 H+ + NADH + 2 phosphate | cytosol | 1.14.13.- | - | -
2-Octaprenyl-6-methoxy-benzoquinol methylase | 2-Octaprenyl-6-methoxy-1,4-benzoquinol + S-Adenosyl-L-methionine => 2-Octaprenyl-3-methyl-6-methoxy- 1,4-benzoquinol + S-Adenosyl-L-homocysteine + H+ | cytosol | 2.1.1.201 | - | -
2-Octaprenyl-3-methyl-6-methoxy-1,4-benzoquinol hydroxylase (anaerobic) | 2-Octaprenyl-3-methyl-6-methoxy- 1,4-benzoquinol + 2 ATP + 3 H2O + NAD+ => 2-Octaprenyl-3-methyl-5-hydroxy-6-methoxy-1,4-benzoquinol + 2 ADP + 3 H+ + NADH + 2 phosphate | cytosol | 1.14.13.- | - | -
3-Dimethylubiquinonol 3-methyltransferase | 2-Octaprenyl-3-methyl-5-hydroxy-6-methoxy-1,4-benzoquinol + S-Adenosyl-L-methionine => S-Adenosyl-L-homocysteine + H+ + Ubiquinol-8 | cytosol | 2.1.1.64 | - | -
isochorismate synthase | chorismate <=> Isochorismate | cytosol | 5.4.99.6 | - | -
2 succinyl 6 hydroxy 2 4 cyclohexadiene 1 carboxylate synthase | 2-Oxoglutarate + H+ + Isochorismate <=> 2-Succinyl-6-hydroxy-2,4-cyclohexadiene-1-carboxylate + CO2 + Pyruvate | cytosol | 4.2.99.20, 2.2.1.9 | - | -
O-succinylbenzoate-CoA synthase | 2-Succinyl-6-hydroxy-2,4-cyclohexadiene-1-carboxylate => H2O + o-Succinylbenzoate | cytosol | 4.2.1.- | - | -
o-succinylbenzoate-CoA ligase | ATP + CoA + o-Succinylbenzoate => AMP + Diphosphate + O-Succinylbenzoyl-CoA | cytosol | 6.2.1.26 | - | -
naphthoate synthase | O-Succinylbenzoyl-CoA => CoA + 1,4-Dihydroxy-2-naphthoate | cytosol | 4.1.3.36 | - | -
1,4-dihydroxy-2-naphthoate octaprenyltransferase | 1,4-Dihydroxy-2-naphthoate + H+ + all-trans-Octaprenyl diphosphate => 2-Demethylmenaquinol 8 + CO2 + Diphosphate | cytosol | 2.5.1.74 | - | -

Subsystem: Ubiquinone and other terpenoid-quinone biosynthesis